Sucrose biosynthesis in Populus trichocarpa

Class: Glycan biosynthesis. Proteins placed by automatic annotation (unreviewed entries).

Sub-pathway: sucrose from D-fructose 6-phosphate and UDP-alpha-D-glucose
Step 1 of 2: sucrose-phosphate synthase (EC 2.4.1.14). Genes: POPTR_001G317600 (B9GFU8), POPTR_013G095500 (B9I867), POPTR_018G027001v4 (B9IKZ7), POPTR_017G057800 (B9N0S5), POPTR_018G124700 (A0A2K1WZW3), POPTR_006G064300 (A0A2K1ZXV5)
  beta-D-fructose 6-phosphate + UDP-alpha-D-glucose = sucrose 6(F)-phosphate + UDP + H(+) [RHEA:22172]
Step 2 of 2: sucrose-phosphate phosphatase (EC 3.1.3.24). Genes: POPTR_006G199800 (B9H9N0), POPTR_008G013300 (B9HKI9), POPTR_016G066100 (B9IIH1)
  sucrose 6(F)-phosphate + H2O = sucrose + phosphate [RHEA:19289]
